Pathway: Folate transport and metabolism - Microtus oregoni (creeping vole)
KEGG pathway morg04981
Organism: Microtus oregoni (creeping vole) (Eukaryotes > Animals > Mammals > Rodents)
Projected from a reference pathway through KEGG orthologs, so not all of it need apply to this organism.
Class: Organismal Systems > Digestive system

Genes
- Dhfr (121455741): dihydrofolate reductase [K00287; EC 1.5.1.3]
- Mthfd1 (121452424): C-1-tetrahydrofolate synthase, cytoplasmic [K00288; EC 1.5.1.5, 3.5.4.9, 6.3.4.3]
- Bhmt (121455833): betaine-homocysteine S-methyltransferase [K00544; EC 2.1.1.5]
- Bhmt2 (121455800): homocysteine S-methyltransferase [K00547; EC 2.1.1.10]
- Mtr (121432629): 5-methyltetrahydrofolate--homocysteine methyltransferase [K00548; EC 2.1.1.13]
- 121457829: thymidylate synthase [K00560; EC 2.1.1.45]
- Shmt1 (121457168): glycine hydroxymethyltransferase [K00600; EC 2.1.2.1]
- Shmt2 (121462101): glycine hydroxymethyltransferase [K00600; EC 2.1.2.1]
- Fpgs (121463058): folylpolyglutamate synthase [K01930; EC 6.3.2.17]
- Mthfs (121444756): 5-formyltetrahydrofolate cyclo-ligase [K01934; EC 6.3.3.2]
- Slco1b3 (121437867): solute carrier organic anion transporter family, member 1B [K05043]
- Abcc1 (121463637): ATP-binding cassette, subfamily C (CFTR/MRP), member 1 [K05665; EC 7.6.2.3]
- Abcc2 (121454524): ATP-binding cassette, subfamily C (CFTR/MRP), member 2 [K05666]
- Abcc3 (121456421): ATP-binding cassette, subfamily C (CFTR/MRP), member 3 [K05667]
- Abcc5 (121464754): ATP-binding cassette, subfamily C (CFTR/MRP), member 5 [K05668]
- Abcc4 (121461700): ATP-binding cassette, subfamily C (CFTR/MRP), member 4 [K05673]
- 121434341: broad substrate specificity ATP-binding cassette transporter ABCG2 [K05681]
- Slc22a6 (121454531): MFS transporter, OCT family, solute carrier family 22 (organic anion transporter), member 6 [K08203]
- Slc22a8 (121454444): MFS transporter, OCT family, solute carrier family 22 (organic anion transporter), member 8 [K08205]
- 121463900: folate receptor beta-like [K13649]
- 121463906: folate receptor alpha [K13649]
- Folh1b (121444201): glutamate carboxypeptidase II (folate hydrolase 1) [K14592; EC 3.4.17.21]
- Slc19a1 (121435224): solute carrier family 19 (folate transporter), member 1 [K14609]
- Slc46a1 (121456234): MFS transporter, PCFT/HCP family, solute carrier family 46 (folate transporter), member 1 [K14613]
- Mthfr (121441775): methylenetetrahydrofolate reductase (NADPH) [K25004; EC 1.5.1.53]
- 121447985: methylenetetrahydrofolate reductase (NADPH) [K25004; EC 1.5.1.53]
